FMN biosynthesis in Lentilactobacillus sunkii DSM 19904

Class: Cofactor biosynthesis. Proteins placed by automatic annotation (unreviewed entries).

Sub-pathway: FMN from riboflavin (ATP route)
Step 1 of 1: riboflavin kinase (EC 2.7.1.26); FAD synthase (EC 2.7.7.2). Genes: FD17_GL001583 (A0A0R1L9G2), FD17_GL001099 (A0A0R1LAI4)
  riboflavin + ATP = FMN + ADP + H(+) [RHEA:14357]
  FMN + ATP + H(+) = FAD + diphosphate [RHEA:17237]
